TRNA-queuosine biosynthesis in Leuconostoc citreum KM20

Class: tRNA modification. Proteins placed by automatic annotation (unreviewed entries).

Member: tRNA-guanosine(34) preQ1 transglycosylase (EC 2.4.2.29). Genes: tgt (LCK_00370, B1MXF1)
  7-aminomethyl-7-carbaguanine + guanosine(34) in tRNA = 7-aminomethyl-7-carbaguanosine(34) in tRNA + guanine [RHEA:24104]
Member: S-adenosylmethionine:tRNA ribosyltransferase-isomerase (EC 2.4.99.17). Genes: queA (LCK_01229, B1MZV2)
  7-aminomethyl-7-carbaguanosine(34) in tRNA + S-adenosyl-L-methionine = epoxyqueuosine(34) in tRNA + adenine + L-methionine + 2 H(+) [RHEA:32155]
